Thiamine diphosphate biosynthesis in Lentinula edodes

Class: Cofactor biosynthesis. Proteins placed by automatic annotation (unreviewed entries).

Sub-pathway: thiamine phosphate from 4-amino-2-methyl-5-diphosphomethylpyrimidine and 4-methyl-5-(2-phosphoethyl)-thiazole
Step 1 of 1: thiamine phosphate synthase (EC 2.5.1.3); hydroxyethylthiazole kinase (EC 2.7.1.50). Genes: LENED_002062 (A0A1Q3DZV6)
  4-methyl-5-(2-phosphooxyethyl)-thiazole + 4-amino-2-methyl-5-(diphosphooxymethyl)pyrimidine + H(+) = thiamine phosphate + diphosphate [RHEA:22328]
  2-(2-carboxy-4-methylthiazol-5-yl)ethyl phosphate + 4-amino-2-methyl-5-(diphosphooxymethyl)pyrimidine + 2 H(+) = thiamine phosphate + CO2 + diphosphate [RHEA:47848]
  2-[(2R,5Z)-2-carboxy-4-methylthiazol-5(2H)-ylidene]ethyl phosphate + 4-amino-2-methyl-5-(diphosphooxymethyl)pyrimidine + 2 H(+) = thiamine phosphate + CO2 + diphosphate [RHEA:47844]
  5-(2-hydroxyethyl)-4-methylthiazole + ATP = 4-methyl-5-(2-phosphooxyethyl)-thiazole + ADP + H(+) [RHEA:24212]
